Pathway: Sphingolipid signaling pathway - Echinops telfairi (small Madagascar hedgehog)
KEGG pathway etf04071
Organism: Echinops telfairi (small Madagascar hedgehog) (Eukaryotes > Animals > Mammals > other Eutheria)
Projected from a reference pathway through KEGG orthologs, so not all of it need apply to this organism.
Class: Environmental Information Processing > Signal transduction

Sphingomyelin (SM) and its metabolic products are now known to have second messenger functions in a variety of cellular signaling pathways. Particularly, the sphingolipid metabolites, ceramide (Cer) and sphingosine-1-phosphate (S1P), have emerged as a new class of potent bioactive molecules. Ceramide can be generated de novo or by hydrolysis of membrane sphingomyelin by sphingomyelinase (SMase). Ceramide is subsequently metabolized by ceramidase to generate sphingosine (Sph) which in turn produces S1P through phosphorylation by sphingosine kinases 1 and 2 (SphK1, 2). Both ceramide and S1P regulate cellular responses to stress, with generally opposing effects. S1P functions as a growth and survival factor, acting as a ligand for a family of G protein-coupled receptors, whereas ceramide activates intrinsic and extrinsic apoptotic pathways through receptor-independent mechanisms.

Interactions and regulation (reference wiring, genes placed by orthology):
TNF activates TNFRSF1A.
TNFRSF1A activates NSMAF and TRADD.
TRADD activates TRAF2.
TRAF2 indirectly activates SPHK1/SPHK2.
NSMAF activates SMPD2/101655166 [SMPD2].
Peroxynitrite indirectly activates SMPD1.
Adenosine activates ADORA1 group (ADORA1, ADORA3, BDKRB2, OPRD1).
ADORA1 group activates GNAI1/GNAI3/GNAI2.
GNAI1/GNAI3/GNAI2 activates PLCB3 group (PLCB3, PLCB1, PLCB4, 101650582 [PLCB]).
PLCB3 group indirectly activates PRKCE.
PRKCE activates SPHK1/SPHK2.
FCER1A/MS4A2/FCER1G binds FYN.
FYN activates GAB2.
GAB2 activates PIK3CA group (PIK3CA, PIK3CB, PIK3CD, PIK3R1, PIK3R2, 101657368 [PIK3R1_2_3]).
PIK3CA group activates Phosphatidylinositol-3,4,5-trisphosphate.
Phosphatidylinositol-3,4,5-trisphosphate activates PLD1/PLD2.
PLD1/PLD2 activates SPHK1/SPHK2.
N-Acylsphingosine activates CTSD, MAP3K5, PRKCZ and PPP2CB group (PPP2CB, PPP2CA, PPP2R1B, PPP2R1A, PPP2R2C, PPP2R2D, PPP2R2B, PPP2R2A, PPP2R3B, PPP2R3A, PPP2R3C, PPP2R5B, PPP2R5D, PPP2R5E, PPP2R5C, PPP2R5A, 101644319 [PPP2C], 101647744 [PPP2R1]).
MAP3K5 activates MAPK10/MAPK9/MAPK8 and MAPK13 group (MAPK13, MAPK14, MAPK11, MAPK12).
MAPK13 group indirectly activates BAX.
MAPK13 group inhibits AKT2/AKT1/AKT3.
AKT2/AKT1/AKT3 activates BCL2.
BCL2 binds TP53/101647784 [TP53].
MAPK10/MAPK9/MAPK8 indirectly activates BAX.
CTSD indirectly activates BID.
BID activates BAX.
PRKCZ inhibits AKT2/AKT1/AKT3.
PPP2CB group inhibits AKT2/AKT1/AKT3 and BCL2 by dephosphorylation.
KNG1 activates ADORA1 group.
MAPK3/MAPK1 activates SPHK1/SPHK2.
Sphingosine 1-phosphate activates S1PR1, S1PR2, S1PR3 and S1PR5.
S1PR2 activates GNAI1/GNAI3/GNAI2, 101637893 [GNAQ] and GNA12/GNA13.
GNAI1/GNAI3/GNAI2 activates HRAS group (HRAS, KRAS, NRAS, 101649328 [NRAS]) and PIK3CA group.
HRAS group activates RAF1.
RAF1 activates MAP2K1/MAP2K2 by phosphorylation.
MAP2K1/MAP2K2 activates MAPK3/MAPK1 by phosphorylation.
PIK3CA group activates RAC1/RAC2/RAC3.
Phosphatidylinositol-3,4,5-trisphosphate activates PDPK1.
PDPK1 activates AKT2/AKT1/AKT3.
AKT2/AKT1/AKT3 activates NOS3 by phosphorylation.
NOS3 activates Nitric oxide.
PLCB3 group activates D-myo-Inositol 1,4,5-trisphosphate and Diacylglycerol.
Diacylglycerol activates PRKCA/PRKCB/PRKCG.
101637893 [GNAQ] activates PLCB3 group.
GNA12/GNA13 activates RHOA.
RHOA activates ROCK1/ROCK2.
ROCK1/ROCK2 activates NFKB1/RELA.
S1PR1 activates GNAI1/GNAI3/GNAI2.
S1PR5 activates GNAI1/GNAI3/GNAI2 and GNA12/GNA13.
S1PR3 activates GNAI1/GNAI3/GNAI2, 101637893 [GNAQ] and GNA12/GNA13.

Genes:
SPTLC3 (101643664): serine palmitoyltransferase 3 [K00654; EC 2.3.1.50]
SPTLC1 (101652877): serine palmitoyltransferase 1 isoform X1 [K00654; EC 2.3.1.50]
SPTLC2 (101662398): serine palmitoyltransferase 2 [K00654; EC 2.3.1.50]
SPTSSB (101655232): serine palmitoyltransferase small subunit B [K26384]
101652276: serine palmitoyltransferase small subunit A [K26384]
101640223: serine palmitoyltransferase small subunit A-like [K26384]
CERS1 (101648049): ceramide synthase 1 [K04710; EC 2.3.1.299]
CERS2 (101658541): ceramide synthase 2 [K24621; EC 2.3.1.297]
CERS3 (101653374): ceramide synthase 3 [K24622; EC 2.3.1.297, 2.3.1.298]
CERS6 (101644034): ceramide synthase 6 [K23727; EC 2.3.1.291]
CERS5 (101646397): ceramide synthase 5 isoform X1 [K23727; EC 2.3.1.291]
DEGS2 (101663265): sphingolipid delta(4)-desaturase/C4-monooxygenase DES2 [K04712; EC 1.14.19.17, 1.14.18.5]
DEGS1 (101649787): sphingolipid delta(4)-desaturase DES1 [K04712; EC 1.14.19.17, 1.14.18.5]
SMPD1 (101650417): sphingomyelin phosphodiesterase isoform X1 [K12350; EC 3.1.4.12]
SGMS2 (101645512): phosphatidylcholine:ceramide cholinephosphotransferase 2 [K04714; EC 2.7.8.27, 2.7.8.48, 3.1.4.62]
SGMS1 (101641498): phosphatidylcholine:ceramide cholinephosphotransferase 1 [K04714; EC 2.7.8.27, 2.7.8.48, 3.1.4.62]
TNF (101654642): tumor necrosis factor [K03156]
TNFRSF1A (101657422): tumor necrosis factor receptor superfamily member 1A [K03158]
NSMAF (101639474): protein FAN [K18953]
SMPD2 (101657696): sphingomyelin phosphodiesterase 2 [K12351; EC 3.1.4.12]
101655166: sphingomyelin phosphodiesterase 2-like [K12351; EC 3.1.4.12]
ASAH1 (101659974): acid ceramidase isoform X1 [K12348; EC 3.5.1.23]
ASAH2 (101645070): neutral ceramidase [K12349; EC 3.5.1.23]
ACER1 (101663034): alkaline ceramidase 1 [K01441; EC 3.5.1.23]
ACER2 (101643616): alkaline ceramidase 2 [K01441; EC 3.5.1.23]
TRADD (101643813): tumor necrosis factor receptor type 1-associated DEATH domain protein isoform X3 [K03171]
TRAF2 (101643556): TNF receptor-associated factor 2 [K03173; EC 2.3.2.27]
CTSD (101654577): cathepsin D [K01379; EC 3.4.23.5]
BID (101659226): BH3-interacting domain death agonist [K04726]
BAX (101646711): apoptosis regulator BAX [K02159]
MAP3K5 (101645193): mitogen-activated protein kinase kinase kinase 5 [K04426; EC 2.7.11.25]
MAPK10 (101654493): mitogen-activated protein kinase 10 isoform X1 [K04440; EC 2.7.11.24]
MAPK9 (101653598): mitogen-activated protein kinase 9 isoform X1 [K04440; EC 2.7.11.24]
MAPK8 (101645489): mitogen-activated protein kinase 8 isoform X1 [K04440; EC 2.7.11.24]
MAPK13 (101657745): mitogen-activated protein kinase 13 [K04441; EC 2.7.11.24]
MAPK14 (101656204): mitogen-activated protein kinase 14 isoform X1 [K04441; EC 2.7.11.24]
MAPK11 (101653430): mitogen-activated protein kinase 11 [K04441; EC 2.7.11.24]
MAPK12 (101653940): mitogen-activated protein kinase 12 isoform X1 [K04441; EC 2.7.11.24]
PRKCZ (101661315): protein kinase C zeta type [K18952; EC 2.7.11.13]
AKT2 (101643102): RAC-beta serine/threonine-protein kinase [K04456; EC 2.7.11.1]
AKT1 (101649881): RAC-alpha serine/threonine-protein kinase [K04456; EC 2.7.11.1]
AKT3 (101655315): RAC-gamma serine/threonine-protein kinase isoform X1 [K04456; EC 2.7.11.1]
BCL2 (101659722): apoptosis regulator Bcl-2 [K02161]
101644319: serine/threonine-protein phosphatase 2A catalytic subunit beta isoform-like [K04382; EC 3.1.3.16]
PPP2CB (101644179): serine/threonine-protein phosphatase 2A catalytic subunit beta isoform [K04382; EC 3.1.3.16]
PPP2CA (101657344): serine/threonine-protein phosphatase 2A catalytic subunit alpha isoform [K04382; EC 3.1.3.16]
PPP2R1B (101645417): serine/threonine-protein phosphatase 2A 65 kDa regulatory subunit A beta isoform [K03456]
101647744: LOW QUALITY PROTEIN: serine/threonine-protein phosphatase 2A 65 kDa regulatory subunit A alpha isoform-like [K03456]
PPP2R1A (101663474): serine/threonine-protein phosphatase 2A 65 kDa regulatory subunit A alpha isoform [K03456]
PPP2R2C (101662513): protein phosphatase 2, regulatory subunit B, gamma [K04354]
PPP2R2D (101662642): serine/threonine-protein phosphatase 2A 55 kDa regulatory subunit B delta isoform [K04354]
PPP2R2B (101657966): serine/threonine-protein phosphatase 2A 55 kDa regulatory subunit B beta isoform isoform X1 [K04354]
PPP2R2A (101659001): serine/threonine-protein phosphatase 2A 55 kDa regulatory subunit B alpha isoform [K04354]
PPP2R3B (101660860): serine/threonine-protein phosphatase 2A regulatory subunit B'' subunit beta [K11583]
PPP2R3A (101659349): serine/threonine-protein phosphatase 2A regulatory subunit B'' subunit alpha isoform X1 [K11583]
PPP2R3C (101651322): serine/threonine-protein phosphatase 2A regulatory subunit B'' subunit gamma isoform X2 [K11583]
PPP2R5B (101655698): serine/threonine-protein phosphatase 2A 56 kDa regulatory subunit beta isoform [K11584]
PPP2R5D (101642174): serine/threonine-protein phosphatase 2A 56 kDa regulatory subunit delta isoform [K11584]
PPP2R5E (101641890): serine/threonine-protein phosphatase 2A 56 kDa regulatory subunit epsilon isoform isoform X1 [K11584]
PPP2R5C (101639916): serine/threonine-protein phosphatase 2A 56 kDa regulatory subunit gamma isoform isoform X1 [K11584]
PPP2R5A (101657070): serine/threonine-protein phosphatase 2A 56 kDa regulatory subunit alpha isoform [K11584]
101647784: LOW QUALITY PROTEIN: cellular tumor antigen p53-like [K04451]
TP53 (101656530): cellular tumor antigen p53 [K04451]
FCER1A (101663465): high affinity immunoglobulin epsilon receptor subunit alpha [K08089]
MS4A2 (101641059): high affinity immunoglobulin epsilon receptor subunit beta [K08090]
FCER1G (101658860): high affinity immunoglobulin epsilon receptor subunit gamma [K07983]
FYN (101664321): tyrosine-protein kinase Fyn [K05703; EC 2.7.10.2]
GAB2 (101647958): GRB2-associated-binding protein 2 [K08091]
PIK3CA (101641853): phosphatidylinositol 4,5-bisphosphate 3-kinase catalytic subunit alpha isoform [K00922; EC 2.7.1.153]
PIK3CB (101654217): phosphatidylinositol 4,5-bisphosphate 3-kinase catalytic subunit beta isoform [K00922; EC 2.7.1.153]
PIK3CD (101640675): phosphatidylinositol 4,5-bisphosphate 3-kinase catalytic subunit delta isoform [K00922; EC 2.7.1.153]
PIK3R1 (101655654): phosphatidylinositol 3-kinase regulatory subunit alpha isoform X1 [K02649]
PIK3R2 (101659995): phosphatidylinositol 3-kinase regulatory subunit beta [K02649]
101657368: phosphoinositide-3-kinase regulatory subunit alpha/beta/delta [K02649]
PLD1 (101646573): phospholipase D1 isoform X2 [K01115; EC 3.1.4.4]
PLD2 (101662946): phospholipase D2 isoform X1 [K01115; EC 3.1.4.4]
SPHK1 (101653999): sphingosine kinase 1 [K04718; EC 2.7.1.91]
SPHK2 (101647651): sphingosine kinase 2 isoform X2 [K04718; EC 2.7.1.91]
KNG1 (101650277): kininogen-1 isoform X1 [K03898]
ADORA1 (101639707): adenosine receptor A1 isoform X2 [K04265]
ADORA3 (101652471): adenosine receptor A3 [K04268]
BDKRB2 (101662833): B2 bradykinin receptor [K03916]
OPRD1 (101649402): delta-type opioid receptor [K04213]
GNAI1 (101658651): guanine nucleotide-binding protein G(i) subunit alpha-1 [K04630]
GNAI3 (101643144): guanine nucleotide-binding protein G(i) subunit alpha-3 [K04630]
GNAI2 (101641371): guanine nucleotide-binding protein G(i) subunit alpha-2 isoform X1 [K04630]
PLCB3 (101651304): 1-phosphatidylinositol 4,5-bisphosphate phosphodiesterase beta-3 isoform X1 [K05858; EC 3.1.4.11]
101650582: 1-phosphatidylinositol 4,5-bisphosphate phosphodiesterase beta-2 [K05858; EC 3.1.4.11]
PLCB1 (101647679): 1-phosphatidylinositol 4,5-bisphosphate phosphodiesterase beta-1 [K05858; EC 3.1.4.11]
PLCB4 (101656854): 1-phosphatidylinositol 4,5-bisphosphate phosphodiesterase beta-4 isoform X3 [K05858; EC 3.1.4.11]
PRKCE (101645703): protein kinase C epsilon type isoform X1 [K18050; EC 2.7.11.13]
MAPK3 (101648971): mitogen-activated protein kinase 3 [K04371; EC 2.7.11.24]
MAPK1 (101661786): mitogen-activated protein kinase 1 [K04371; EC 2.7.11.24]
SGPP1 (101643560): sphingosine-1-phosphate phosphatase 1 [K04716; EC 3.1.3.114]
SGPP2 (101644553): sphingosine-1-phosphate phosphatase 2 [K04717; EC 3.1.3.114]
ABCC1 (101643300): multidrug resistance-associated protein 1 [K05665; EC 7.6.2.3]
101638049: sphingosine-1-phosphate lyase 1-like [K01634; EC 4.1.2.27]
101663178: LOW QUALITY PROTEIN: sphingosine-1-phosphate lyase 1 [K01634; EC 4.1.2.27]
S1PR1 (101650504): sphingosine 1-phosphate receptor 1 [K04288]
S1PR2 (101637926): sphingosine 1-phosphate receptor 2 [K04292]
HRAS (101663997): GTPase HRas isoform X1 [K02833]
KRAS (101639926): GTPase KRas isoform X3 [K07827]
101649328: GTPase NRas-like [K07828]
NRAS (101653520): GTPase NRas [K07828]
RAF1 (101656360): RAF proto-oncogene serine/threonine-protein kinase isoform X3 [K04366; EC 2.7.11.1]
MAP2K1 (101650474): dual specificity mitogen-activated protein kinase kinase 1 [K04368; EC 2.7.12.2]
MAP2K2 (101643986): dual specificity mitogen-activated protein kinase kinase 2 [K04369; EC 2.7.12.2]
PDPK1 (101661509): 3-phosphoinositide-dependent protein kinase 1 [K06276; EC 2.7.11.1]
NOS3 (101644765): nitric oxide synthase, endothelial [K13242; EC 1.14.13.39]
RAC1 (101644576): ras-related C3 botulinum toxin substrate 1 [K04392]
RAC2 (101656762): ras-related C3 botulinum toxin substrate 2 [K07860]
RAC3 (101660384): ras-related C3 botulinum toxin substrate 3 [K07861]
S1PR3 (101651216): LOW QUALITY PROTEIN: sphingosine 1-phosphate receptor 3 [K04290]
101637893: guanine nucleotide-binding protein G(q) subunit alpha [K04634]
PRKCA (101638289): protein kinase C alpha type [K02677; EC 2.7.11.13]
PRKCB (101657103): protein kinase C beta type [K19662; EC 2.7.11.13]
PRKCG (101651846): protein kinase C gamma type [K19663; EC 2.7.11.13]
S1PR5 (101662852): sphingosine 1-phosphate receptor 5 [K04295]
GNA12 (101637962): guanine nucleotide-binding protein subunit alpha-12 [K04346]
GNA13 (101645418): guanine nucleotide-binding protein subunit alpha-13 [K04639]
RHOA (101662299): transforming protein RhoA [K04513]
ROCK1 (101642345): rho-associated protein kinase 1 isoform X1 [K04514; EC 2.7.11.39]
ROCK2 (101646611): rho-associated protein kinase 2 isoform X1 [K17388; EC 2.7.11.39]
NFKB1 (101662652): nuclear factor NF-kappa-B p105 subunit isoform X1 [K02580]
RELA (101663870): transcription factor p65 [K04735]

Compounds on the reference map, across all species:
L-Serine; Palmitoyl-CoA; Diacylglycerol; N-Acylsphingosine; Adenosine; Sphingosine; Ethanolamine phosphate; Nitric oxide; Sphingomyelin; Sphinganine; D-myo-Inositol 1,4,5-trisphosphate; Phosphatidylinositol-3,4,5-trisphosphate; Sphingosine 1-phosphate; Dihydroceramide; Peroxynitrite

Related pathways:
Sphingolipid metabolism; MAPK signaling pathway; Lysosome; PI3K-Akt signaling pathway
